Beta-carotene biosynthesis in Mixia osmundae IAM 14324

Class: Carotenoid biosynthesis. Proteins placed by automatic annotation (unreviewed entries).

Member: lycopene beta-cyclase (EC 5.5.1.19); 15-cis-phytoene synthase (EC 2.5.1.32). Genes: Mo05906 (E5Q_05906, G7E994)
  gamma-carotene = all-trans-beta-carotene [RHEA:32239]
  all-trans-lycopene = gamma-carotene [RHEA:32219]
  2 (2E,6E,10E)-geranylgeranyl diphosphate = 15-cis-phytoene + 2 diphosphate [RHEA:34475]
